# Nucleotide excision repair - Blastomonas fulva
KEGG pathway bfw03420
Organism: Blastomonas fulva (Prokaryotes > Bacteria > Alphaproteobacteria > Blastomonas)
Derived from the reference map by orthology, which does not show that the pathway is active here.
Class: Genetic Information Processing > Replication and repair

[Genes]
* B5J99_15400: transcription-repair coupling factor [K03723; EC 5.6.2.4]
* B5J99_15935: excinuclease ABC subunit A [K03701]
* B5J99_08640: excinuclease ABC subunit B [K03702]
* B5J99_10900: excinuclease ABC subunit C [K03703]
* B5J99_03240: DNA helicase II [K03657; EC 5.6.2.4]
* B5J99_15060: DNA polymerase I [K02335; EC 2.7.7.7]
* B5J99_01840: DNA ligase (NAD(+)) LigA [K01972; EC 6.5.1.2]
